Organism: Glaciimonas PAMC28666, genome GCF_016917355.1 (Betaproteobacteria); 9 of 12 orthologous groups of one pathway present.

- AtpA, FoF1-type ATP synthase, alpha subunit (COG0056; EC 7.1.2.2): JQN73_RS08525 (WP_205322640.1, 513 aa)
- AtpD, FoF1-type ATP synthase, beta subunit (COG0055; EC 7.1.2.2): JQN73_RS08515 (WP_205322638.1, 466 aa)
- AtpG, FoF1-type ATP synthase, gamma subunit (COG0224; EC 7.1.2.2): JQN73_RS08520 (WP_205322639.1, 290 aa)
- AtpH, FoF1-type ATP synthase, delta subunit (COG0712; EC 7.1.2.2): JQN73_RS08530 (WP_205322641.1, 177 aa)
- AtpC, FoF1-type ATP synthase, epsilon subunit (COG0355; EC 7.1.2.2): JQN73_RS08510 (WP_205322637.1, 141 aa)
- AtpB, FoF1-type ATP synthase, membrane subunit a (COG0356; EC 7.1.2.2): JQN73_RS08545 (WP_205322643.1, 275 aa)
- AtpF, FoF1-type ATP synthase, membrane subunit b or b' (COG0711; EC 7.1.2.2): JQN73_RS08535 (WP_205322642.1, 156 aa)
- AtpE, FoF1-type ATP synthase, membrane subunit c/Archaeal/vacuolar-type H+-ATPase, subunit K (COG0636; EC 7.1.2.2): JQN73_RS08540 (WP_038494309.1, 81 aa)
- AtpI, FoF1-type ATP synthase accessory protein AtpI (COG3312; EC 7.1.2.2): JQN73_RS08550 (WP_205322644.1, 114 aa)
Not found in this genome: AtpZ (COG5336), Atp1 (COG5756), AtpR (COG5757)

Pathway or system: FoF1-type ATP synthase.
